1,4-dihydroxy-2-naphthoate biosynthesis in Nocardia brasiliensis ATCC 700358

Class: Quinol/quinone metabolism. Proteins placed by automatic annotation (unreviewed entries).

Sub-pathway: 1,4-dihydroxy-2-naphthoate from chorismate
Step 2 of 7: 2-succinyl-5-enolpyruvyl-6-hydroxy-3-cyclohexene-1-carboxylic-acid synthase (EC 2.2.1.9). Genes: menD (O3I_038635, K0F7H4)
  isochorismate + 2-oxoglutarate + H(+) = 5-enolpyruvoyl-6-hydroxy-2-succinyl-cyclohex-3-ene-1-carboxylate + CO2 [RHEA:25593]
Step 4 of 7: o-succinylbenzoate synthase (EC 4.2.1.113). Genes: menC (O3I_041225, K0F9W2)
  (1R,6R)-6-hydroxy-2-succinyl-cyclohexa-2,4-diene-1-carboxylate = 2-succinylbenzoate + H2O [RHEA:10196]
Step 6 of 7: 1,4-dihydroxy-2-naphthoyl-CoA synthase (EC 4.1.3.36). Genes: menB (O3I_038655, K0F0C1)
  2-succinylbenzoyl-CoA + H(+) = 1,4-dihydroxy-2-naphthoyl-CoA + H2O [RHEA:26562]
